Organism: Amycolatopsis australiensis. Proteins placed by automatic annotation (unreviewed entries).

Sub-pathway: CO(2) and NH(3) from urea (urease route)
Step 1 of 1: urease (EC 3.5.1.5). Genes: ureA (SAMN04489730_2116, A0A1K1QQV8), ureB (SAMN04489730_2117, A0A1K1QRJ2), ureC (SAMN04489730_2118, A0A1K1QRT5)
  urea + 2 H2O + H(+) = hydrogencarbonate + 2 NH4(+) [RHEA:20557]

Pathway: urea degradation (nitrogen metabolism) in Amycolatopsis australiensis.
